CTP biosynthesis via de novo pathway in Geodermatophilus amargosae

Class: Pyrimidine metabolism. Proteins placed by automatic annotation (unreviewed entries).

Sub-pathway: UDP from UMP (UMPK route)
Step 1 of 1: UMP kinase (EC 2.7.4.22). Genes: pyrH (SAMN05660657_02767, A0A1I7AHR9)
  UMP + ATP = UDP + ADP [RHEA:24400]

Sub-pathway: CTP from UDP
Step 2 of 2: CTP synthase (glutamine hydrolyzing) (EC 6.3.4.2). Genes: pyrG (SAMN05660657_01775, A0A1I6Z7C1)
  UTP + L-glutamine + ATP + H2O = CTP + L-glutamate + ADP + phosphate + 2 H(+) [RHEA:26426]
  UTP + NH4(+) + ATP = CTP + ADP + phosphate + 2 H(+) [RHEA:16597]
  L-glutamine + H2O = L-glutamate + NH4(+) [RHEA:15889]
